GMP biosynthesis in Streptomyces mutabilis

Class: Purine metabolism. Proteins placed by automatic annotation (unreviewed entries).

Sub-pathway: GMP from XMP (L-Gln route)
Step 1 of 1: GMP synthase (glutamine-hydrolyzing) (EC 6.3.5.2). Genes: guaA (FM21_25645, A0A086MZ40)
  XMP + L-glutamine + ATP + H2O = GMP + L-glutamate + AMP + diphosphate + 2 H(+) [RHEA:11680]
